Primary bile acid biosynthesis in Diplocloster modestus
Subsystem of 2850322.3 (emmamglass/ProbioticsAndWomensHealth), a genome-scale metabolic model of Diplocloster modestus. It holds 4 reactions and 1 gene.
The model file names no subsystems; reactions are grouped by the subsystem or pathway that their identifiers have in BiGG, VMH, KEGG or MetaCyc, so a group may be only a fragment of its pathway.
Gene identifiers with a prefix, such as cbf:CLI_2250, appear to be sequence matches in KEGG and can belong to other species.

- Glycochenodeoxycholate + H2O <-> Chenodiol + Glycine in the cytosol. Glycochenodeoxycholate amidohydrolase (EC 3.5.1.24), encoded by cbf:CLI_2250.
- Glycocholate + H2O <-> Cholate + Glycine in the cytosol. Glycocholate amidohydrolase (EC 3.5.1.24), encoded by cbf:CLI_2250.
- Taurocholate + H2O <-> Taurine + Cholate in the cytosol. Taurocholate amidohydrolase (EC 3.5.1.24), encoded by cbf:CLI_2250.
- Taurochenodeoxycholate + H2O <-> Taurine + Chenodiol in the cytosol. chenodeoxycholoyltaurine amidohydrolase (EC 3.5.1.24, 3.5.1.74), encoded by cbf:CLI_2250.